Pathway: Phosphotransferase system (PTS) - Thalassoglobus polymorphus
KEGG pathway tpol02060
Organism: Thalassoglobus polymorphus (Prokaryotes > Bacteria > Planctomycetota > Thalassoglobus)
The steps and any description are KEGG's general ones. This genome's genes are matched to them by orthology.
Class: Environmental Information Processing > Membrane transport

## Interactions and regulation (reference wiring, genes placed by orthology)
* ptsI activates Mal48_33070 [ptsH] by phosphorylation.
* Nitrogen is linked to fruA (relation type not given).

## Genes
* ptsI (Mal48_33060): Phosphoenolpyruvate-protein phosphotransferase [K08483; EC 2.7.3.9]
* Mal48_33070: PTS HPr component phosphorylation site [K02784]
* fruA (Mal48_33080): PTS system fructose-specific EIIABC component [K02806; EC 2.7.1.-]
